L-homocysteine biosynthesis in Gluconacetobacter takamatsuzukensis

Class: Amino-acid biosynthesis. Proteins placed by automatic annotation (unreviewed entries).

Sub-pathway: L-homocysteine from S-adenosyl-L-homocysteine
Step 1 of 1: adenosylhomocysteinase (EC 3.13.2.1). Genes: ahcY (HLH27_06755, A0A7W4KD50)
  S-adenosyl-L-homocysteine + H2O = L-homocysteine + adenosine [RHEA:21708]
